Anaplerotic Reactions in Porphyromonas crevioricanis ATCC 55563
Subsystem of EMBL GEMs Porphyromonas crevioricanis ATCC 55563, a genome-scale metabolic model of Porphyromonas crevioricanis ATCC 55563. It holds 4 reactions and 3 genes.
The model file names no subsystems; reactions are grouped by the subsystem or pathway that their identifiers have in BiGG, VMH, KEGG or MetaCyc, so a group may be only a fragment of its pathway.

- L-Malate + Nicotinamide adenine dinucleotide phosphate → CO2 + Nicotinamide adenine dinucleotide phosphate - reduced + Pyruvate in the cytosol. Malic enzyme (NADP) (EC 1.1.1.40), encoded by WP_023937694.1.
- H2O + Diphosphate → H+ + 2 Phosphate in the cytosol. Inorganic diphosphatase (EC 3.6.1.1), encoded by WP_023937007.1.
- H2O + Inorganic triphosphate → H+ + Phosphate + Diphosphate in the cytosol. Inorganic triphosphatase (EC 3.6.1.25), encoded by WP_023937007.1.
- ATP + Oxaloacetate → ADP + CO2 + Phosphoenolpyruvate in the cytosol. Phosphoenolpyruvate carboxykinase (EC 4.1.1.49), encoded by WP_023938996.1.